Carbohydrate-active enzymes of one genome, by CAZy family (locus or protein name [GenBank protein]).
Glycoside Hydrolases (GH) in 62 proteins; GlycosylTransferases (GT) in 39 proteins; Carbohydrate Esterases (CE) in 1 proteins; Auxiliary Activitys (AA) in 1 proteins; Carbohydrate-Binding Modules (CBM) in 14 proteins

GH1 (12): C7M34_01653 (Bgla_4) [QHM31029.1]; C7M34_01133 (Bglh_3) [QHM30510.1]; C7M34_00512 (Bgla_1) [QHM29897.1]; C7M34_03303 (BglC) [QHM32637.1]; C7M34_00715 (BglC) [QHM30096.1]; C7M34_01118 (Bglh_1) [QHM30495.1]; C7M34_01224 (GmuD) [QHM30601.1]; C7M34_03114 (BglH) [QHM32448.1]; C7M34_00819 (Bgla_3) [QHM30200.1]; C7M34_01121 (Bglh_2) [QHM30498.1]; C7M34_00513 (Bgla_2) [QHM29898.1]; C7M34_02386 (Bglh_4) [QHM31722.1]
GH2 (2): C7M34_03300 [QHM32634.1]; C7M34_01096 (LacL) [QHM30473.1]
GH3 (1): C7M34_03301 (Nag3) [QHM32635.1]
GH13 (12): C7M34_03322 (ApU) [QHM32656.1]; C7M34_00907 (Mall_2) [QHM30288.1]; C7M34_01499 (TreA) [QHM30875.1]; C7M34_01447 (Mall_6) [QHM30823.1]; C7M34_03196 (MalL) (fragment) [QHM32530.1]; C7M34_01434 (AmyB) [QHM30810.1]; C7M34_01235 (Mall_3) [QHM30612.1]; C7M34_01302 (ApU) [QHM30679.1]; C7M34_01429 (Mall_4) [QHM30805.1]; C7M34_00155 (Mall_1) [QHM29548.1]; C7M34_01444 (Mall_5) [QHM30820.1]; C7M34_03153 (TreA) [QHM32487.1]
GH20 (1): C7M34_01239 [QHM30616.1]
GH25 (4): C7M34_02680 [QHM32015.1]; C7M34_00782 [QHM30163.1]; C7M34_00543 [QHM29924.1]; C7M34_02203 (AcM) [QHM31560.1]
GH25+CBM50 (1): C7M34_00214 [QHM29607.1]
GH31 (1): C7M34_01139 [QHM30516.1]
GH32 (2): C7M34_03091 (SacC) [QHM32425.1]; C7M34_01442 (ScrB) [QHM30818.1]
GH36 (2): C7M34_01440 (Agask_2) [QHM30816.1]; C7M34_01098 (Agask_1) [QHM30475.1]
GH38 (1): C7M34_01226 (MngB) [QHM30603.1]
GH42 (1): C7M34_01083 (GanA) [QHM30460.1]
GH65 (4): C7M34_01436 (Malp_1) [QHM30812.1]; C7M34_02646 (Malp_2) [QHM31981.1]; C7M34_01306 (TrepP) [QHM30683.1]; C7M34_01136 (Trep_1) [QHM30513.1]
GH68 (1): C7M34_03182 (LevS) [QHM32516.1]
GH70 (1): C7M34_03135 (GtfC) [QHM32469.1]
GH73 (3): C7M34_00403 (Lytg_1) [QHM29788.1]; C7M34_00834 (Lytg_2) [QHM30215.1]; C7M34_02186 (Lytg_3) [QHM31543.1]
GH78 (2): C7M34_01085 [QHM30462.1]; C7M34_01087 [QHM30464.1]
GH85+CBM32 (1): C7M34_01437 [QHM30813.1]
GH92 (1): C7M34_01229 [QHM30606.1]
GH125 (1): C7M34_01227 [QHM30604.1]
GH170 (2): C7M34_00503 [QHM29888.1]; C7M34_01117 [QHM30494.1]
GHnc (1): C7M34_00219 [QHM29612.1]
GT2 (13): C7M34_02229 (Glft1_2) [QHM31585.1]; C7M34_02677 (Epsh_3) [QHM32012.1]; C7M34_02225 (Glft1_1) [QHM31581.1]; C7M34_02731 (fragment) [QHM32066.1]; C7M34_00517 (Epsh_1) [QHM29902.1]; C7M34_02732 (fragment) [QHM32067.1]; C7M34_02418 (YkoT) [QHM31754.1]; C7M34_02989 (Pgac_2) [QHM32323.1]; C7M34_00456 (IcaA) [QHM29841.1]; C7M34_02925 [QHM32260.1]; C7M34_02474 (Pgac_1) [QHM31810.1]; C7M34_02226 (Epsh_2) [QHM31582.1]; C7M34_02953 (WbnJ) [QHM32287.1]
GT4 (12): C7M34_00294 (Tage_1) [QHM29680.1]; C7M34_00567 (Gtf1_1) [QHM29948.1]; C7M34_00411 (PglH) [QHM29796.1]; C7M34_02319 (Tage_3) [QHM31659.1]; C7M34_02955 (EpsF) [QHM32289.1]; C7M34_02280 [QHM31636.1]; C7M34_02956 (WbnH) [QHM32290.1]; C7M34_01505 (Tagf_2) [QHM30881.1]; C7M34_02313 (Tage_2) [QHM31653.1]; C7M34_00568 (Gtf1_2) [QHM29949.1]; C7M34_02320 (Gtf1_3) [QHM31660.1]; C7M34_02281 (CpoA) [QHM31637.1]
GT5 (2): C7M34_01300 (GlgA) [QHM30677.1]; C7M34_03320 (GlgA) [QHM32654.1]
GT26 (1): C7M34_01756 (TagA) [QHM31123.1]
GT28 (1): C7M34_03032 (MurG) [QHM32366.1]
GT35 (2): C7M34_01301 (GlgP) [QHM30678.1]; C7M34_03321 (GlgP) [QHM32655.1]
GT51 (2): C7M34_02666 (PonA) [QHM32001.1]; C7M34_02396 (PbpF) [QHM31732.1]
GT111 (2): C7M34_02224 (fragment) [QHM31580.1]; C7M34_02236 [QHM31592.1]
GT119 (2): C7M34_02987 (FtsW) [QHM32321.1]; C7M34_00176 (RodA) [QHM29569.1]
GT122 (1): C7M34_02228 [QHM31584.1]
GT125 (1): C7M34_02233 [QHM31589.1]
CE9 (1): C7M34_01754 (NagA) [QHM31121.1]
AA10 (1): C7M34_02621 (GbpA) [QHM31956.1]
CBM34+GH13 (1): C7M34_00494 (BbmA) [QHM29879.1]
CBM48+GH13 (2): C7M34_03317 (GlgB) [QHM32651.1]; C7M34_01297 (GlgB) [QHM30674.1]
CBM50 (6): C7M34_02778 [QHM32113.1]; C7M34_01537 (Isaa_3) [QHM30913.1]; C7M34_01050 [QHM30428.1]; C7M34_03130 (LytN) [QHM32464.1]; C7M34_00570 (LytN) [QHM29951.1]; C7M34_01538 (Iap_1) [QHM30914.1]
CBM50+CBM50 (1): C7M34_03005 (MepH) [QHM32339.1]
CBM50+GHnc (2): C7M34_00719 (Isaa_2) [QHM30100.1]; C7M34_00718 (Isaa_1) [QHM30099.1]

This is Lactiplantibacillus plantarum SRCM100995.